Glycerol degradation via glycerol kinase pathway in Acinetobacter puyangensis

Class: Polyol metabolism. Proteins placed by automatic annotation (unreviewed entries).

Sub-pathway: sn-glycerol 3-phosphate from glycerol
Step 1 of 1: glycerol kinase (EC 2.7.1.30). Genes: glpK (SAMN05421731_11446, A0A240EED1)
  glycerol + ATP = sn-glycerol 3-phosphate + ADP + H(+) [RHEA:21644]
